PlantSEED subsystem: Histidine Biosynthesis

Organism: Physcomitrium patens. PlantSEED functional roles with their genes and reactions; genes were assigned by protein similarity to curated Arabidopsis enzymes.

Histidinol-phosphate aminotransferase (EC 2.6.1.9)
  genes: Phpat.019G032800.1
  2-Oxoglutarate + L-histidinol-phosphate <=> L-Glutamate + imidazole acetol-phosphate
  2-Oxoglutarate + L-Tyrosine <=> L-Glutamate + p-hydroxyphenylpyruvate
ATP phosphoribosyltransferase (EC 2.4.2.17)
  genes: Phpat.022G000800.1, Phpat.018G038900.1
  ATP + H+ + PRPP => PPi + Phosphoribosyl-ATP
Phosphoribosyl-ATP pyrophosphatase (EC 3.6.1.31)
  genes: Phpat.019G040900.1
  H2O + Phosphoribosyl-ATP => PPi + 2 H+ + Phosphoribosyl-AMP
Phosphoribosyl-AMP cyclohydrolase (EC 3.5.4.19)
  genes: Phpat.019G040900.1
  H2O + Phosphoribosyl-AMP <=> phosphoribosylformiminoaicar-phosphate
Phosphoribosylformimino-5-aminoimidazole carboxamide ribotide isomerase (EC 5.3.1.16)
  genes: Phpat.012G079700.1
  phosphoribosylformiminoaicar-phosphate <=> phosphoribulosylformimino-AICAR-phosphate
Imidazole glycerol phosphate synthase amidotransferase subunit (EC 2.4.2.-)
  genes: Phpat.001G075200.1
  L-Glutamine + phosphoribulosylformimino-AICAR-phosphate => L-Glutamate + D-erythro-imidazol-glycerol-phosphate + AICAR
Imidazole glycerol phosphate synthase cyclase subunit (EC 4.1.3.-)
  genes: Phpat.001G075200.1
  L-Glutamine + phosphoribulosylformimino-AICAR-phosphate => L-Glutamate + D-erythro-imidazol-glycerol-phosphate + AICAR
Imidazoleglycerol-phosphate dehydratase (EC 4.2.1.19)
  genes: Phpat.013G075700.1
  D-erythro-imidazol-glycerol-phosphate => H2O + imidazole acetol-phosphate
Adenylosuccinate synthetase (EC 6.3.4.4)
  genes: Phpat.009G090400.1, Phpat.015G090600.1
  GTP + L-Aspartate + IMP <=> Phosphate + GDP + 2 H+ + Adenylosuccinate
Histidinol-phosphatase [alternative form] (EC 3.1.3.15)
  genes: Phpat.007G030800.1, Phpat.011G073400.1, Phpat.014G017500.1
  H2O + H+ + L-histidinol-phosphate => Phosphate + L-Histidinol
Histidinol dehydrogenase (EC 1.1.1.23)
  genes: Phpat.025G010900.1, Phpat.016G017600.1
  H2O + NAD + L-Histidinal => NADH + 3 H+ + L-Histidine
  NAD + L-Histidinol <=> NADH + 3 H+ + L-Histidinal

Class: Amino acids; Energy

MetaCyc pathways covered: L-histidine biosynthesis